# Steroid biosynthesis - Planococcus halocryophilus
KEGG pathway phc00100
Organism: Planococcus halocryophilus (Prokaryotes > Bacteria > Bacilli > Planococcus)
The steps and any description are KEGG's general ones. This genome's genes are matched to them by orthology.
Class: Metabolism > Lipid metabolism

Reactions:
  trans,trans-Farnesyl diphosphate => Presqualene diphosphate. 2 trans,trans-Farnesyl diphosphate <=> Diphosphate + Presqualene diphosphate (R00702, EC 2.5.1.21). Catalysed by farnesyl-diphosphate farnesyltransferase: BBI08_15050.
  Presqualene diphosphate => Squalene. Presqualene diphosphate + NADPH + H+ <=> Diphosphate + Squalene + NADP+ (R02872, EC 2.5.1.21). Catalysed by farnesyl-diphosphate farnesyltransferase: BBI08_15050.

Compounds on the reference map, across all species:
Cholesterol; trans,trans-Farnesyl diphosphate; Squalene; (S)-2,3-Epoxysqualene; 7-Dehydrocholesterol; Lathosterol; Calcidiol; Calcitriol; Ergosterol; Lanosterol; beta-Sitosterol; Campesterol; Desmosterol; Cycloartenol; Obtusifoliol; Cycloeucalenol; Cholesterol ester; Presqualene diphosphate; 5alpha-Cholest-8-en-3beta-ol; Fecosterol; 4alpha-Methylzymosterol; 7-Dehydrodesmosterol; 14-Demethyllanosterol; 24,25-Dihydrolanosterol; Zymosterol; 5alpha-Cholesta-7,24-dien-3beta-ol; Ergosta-5,7,22,24(28)-tetraen-3beta-ol; Vitamin D2; Stigmasterol; Vitamin D3; Secalciferol; Brassicasterol; Isofucosterol; 24-Methylidenecycloartanol; 4,4-Dimethyl-5alpha-cholesta-8,14,24-trien-3beta-ol; 4alpha-Methyl-5alpha-ergosta-8,14,24(28)-trien-3beta-ol; 24-Methylenelophenol; 24-Ethylidenelophenol; 4alpha-Methylfecosterol; Episterol; 5-Dehydroepisterol; 24-Methylenecholesterol; Delta7-Avenasterol; 5-Dehydroavenasterol; 4alpha-Methylzymosterol-4-carboxylate; 3-Keto-4-methylzymosterol; 4,4-Dimethyl-5alpha-cholesta-8-en-3beta-ol; Calcitetrol; 24-epi-Campesterol; 4alpha-Carboxy-5alpha-cholesta-8,24-dien-3beta-ol; 3beta-Hydroxy-4beta,14alpha-dimethyl-9beta,19-cyclo-5alpha-ergost-24(24(1))-en-4alpha-carboxylate; 3beta-Hydroxyergosta-7,24(24(1))-dien-4alpha-carboxylate; 4alpha-Carboxy-stigmasta-7,24(24(1))-dien-3beta-ol; Cycloeucalenone; Episterone; Avenastenone; Zymosterone

Related pathways:
  Terpenoid backbone biosynthesis; Steroid degradation
